# Capn13
Organism: Rattus norvegicus (translated from human by orthology)
Evidence: text mining, prediction, high-throughput screens or automatic expansion of pathway diagrams; not curated as such by hand
Identifier: Q5BK10
Protein name: Calpain-13

Text-mined or predicted regulation:
Transcription factors without a cited paper, each regulates transcription of Capn13: A0A8I5ZMQ8, A6IHU9, Egr1, Fos, Gata3, Tfap2c [PAZAR, DoRothEA confidence D]; A6JIQ4 [ENCODE-proximal, HOCOMOCO, JASPAR, ReMap, DoRothEA confidence C]; Ep300 [ENCODE-distal]; Foxa1, Hnf4a [ARACNe-GTEx, PAZAR, DoRothEA confidence D]; Foxp1 [JASPAR, PAZAR, DoRothEA confidence C]